Organism: Manihot esculenta
Source: MapMan bin assignment (MapMan store resource 540)

Genes assigned to this bin (3):
- LOC110604560 (external alternative NAD(P)H-ubiquinone oxidoreductase B2, mitochondrial)
- LOC110630234 (external alternative NAD(P)H-ubiquinone oxidoreductase B1, mitochondrial)
- LOC110630467 (external alternative NAD(P)H-ubiquinone oxidoreductase B2, mitochondrial)

MapMan bin: Cellular respiration > oxidative phosphorylation > alternative NAD(P)H dehydrogenase activities > type-II NAD(P)H dehydrogenase activities > NAD(P)H dehydrogenase (NDB)
Identifier: 2.4.2.1.2
Parent bin: Cellular respiration > oxidative phosphorylation > alternative NAD(P)H dehydrogenase activities > type-II NAD(P)H dehydrogenase activities
